hypophosphatasia pathway
Rattus rattus, Rat Genome Database Pathway Ontology annotations

A genetic metabolic disorder due to impaired bone alkaline phosphatase activity and manifesting in a range of phenotypes.

Identifier: PW:0001881
Synonyms: hypophosphatasia disease pathway
Parent terms: is a inborn error of metal metabolism pathway
Evidence codes: ISO sequence orthology

Genes annotated directly (3):
- Alpl (alkaline phosphatase, biomineralization associated): ISO from SMPDB
- Pdxp (pyridoxal phosphatase): ISO from SMPDB
- Pnpo (pyridoxamine 5'-phosphate oxidase): ISO from SMPDB
